Organism: Miscanthus sinensis
Source: MapMan bin assignment (PLAZA 5.0)

Genes assigned to this bin (2):
- Misin07G204300
- MisinT222700

MapMan bin: Chromatin organisation > nucleosome remodeling > SWR1 chromatin remodeling complex > component SWC2
Identifier: 12.4.4.2
Parent bin: Chromatin organisation > nucleosome remodeling > SWR1 chromatin remodeling complex
